Taurine and hypotaurine metabolism - Nitrosomonas communis
KEGG pathway nco00430
Organism: Nitrosomonas communis (Prokaryotes > Bacteria > Betaproteobacteria > Nitrosomonas)
The steps and any description are KEGG's general ones. This genome's genes are matched to them by orthology.
Class: Metabolism > Metabolism of other amino acids

[Reactions]
- Acetyl phosphate <=> Acetate. ATP + Acetate <=> ADP + Acetyl phosphate (R00315, EC 2.7.2.1). Catalysed by acetate kinase: AAW31_09390.
- L-Alanine <=> Pyruvate. L-Alanine + NAD+ + H2O <=> Pyruvate + Ammonia + NADH + H+ (R00396, EC 1.4.1.1). Catalysed by alanine dehydrogenase: AAW31_10925.
